A KEGG organism pathway
Organism: Sphingopyxis fribergensis (Prokaryotes > Bacteria > Alphaproteobacteria > Sphingopyxis)
Genes are placed on KEGG's reference pathway by orthology. The organism may not use every step.

Reaction sequence 1:
1) D-Glucuronate <=> D-Fructuronate (R01482, EC 5.3.1.12). Catalysed by glucuronate isomerase: uxaC (SKP52_19490).
2) D-Fructuronate <=> D-Mannonate. D-Mannonate + NAD+ <=> D-Fructuronate + NADH + H+ (R02454, EC 1.1.1.57). Catalysed by fructuronate reductase: SKP52_19485.
3) D-Mannonate <=> 2-Dehydro-3-deoxy-D-gluconate. D-Mannonate <=> 2-Dehydro-3-deoxy-D-gluconate + H2O (R05606, EC 4.2.1.8). Catalysed by mannonate dehydratase: rspA (SKP52_19780).
4) 2-Dehydro-3-deoxy-D-gluconate <=> 2-Dehydro-3-deoxy-6-phospho-D-gluconate. ATP + 2-Dehydro-3-deoxy-D-gluconate <=> ADP + 2-Dehydro-3-deoxy-6-phospho-D-gluconate (R01541, EC 2.7.1.45). Catalysed by 2-dehydro-3-deoxygluconokinase: SKP52_04215, SKP52_19505.
5) 2-Dehydro-3-deoxy-6-phospho-D-gluconate <=> Pyruvate + D-Glyceraldehyde 3-phosphate. 2-Dehydro-3-deoxy-6-phospho-D-gluconate <=> D-Glyceraldehyde 3-phosphate + Pyruvate (R05605, EC 4.1.2.14). Catalysed by 2-dehydro-3-deoxyphosphogluconate aldolase / (4S)-4-hydroxy-2-oxoglutarate aldolase: eda (SKP52_16825).

Further reactions:
* UDP-glucose <=> UDP-glucuronate. UDP-glucose + H2O + 2 NAD+ <=> UDP-glucuronate + 2 NADH + 2 H+ (R00286, EC 1.1.1.22). Catalysed by UDPglucose 6-dehydrogenase: rkpK (SKP52_15950), ugd (SKP52_10465).
* D-Glucose 1-phosphate => UDP-glucose. UTP + D-Glucose 1-phosphate <=> Diphosphate + UDP-glucose (R00289, EC 2.7.7.9). Catalysed by UTP--glucose-1-phosphate uridylyltransferase: exoN2 (SKP52_11665), exoN3 (SKP52_15935), exoN4 (SKP52_22165), exoN1 (SKP52_03195).
* D-Galacturonate <=> D-Tagaturonate (R01983, EC 5.3.1.12). Catalysed by glucuronate isomerase: uxaC.
* D-Xylonate <=> 2-Dehydro-3-deoxy-D-xylonate. D-Xylonate <=> 2-Dehydro-3-deoxy-D-xylonate + H2O (R02429, EC 4.2.1.82). Catalysed by xylonate dehydratase: SKP52_01890.
* 5-Dehydro-4-deoxy-D-glucuronate <=> (4S)-4,6-Dihydroxy-2,5-dioxohexanoate (R04383, EC 5.3.1.17). Catalysed by 4-deoxy-L-threo-5-hexosulose-uronate ketol-isomerase: kduI1 (SKP52_01825), kduI2 (SKP52_19515).
* 2-Dehydro-3-deoxy-D-gluconate <=> (4S)-4,6-Dihydroxy-2,5-dioxohexanoate. 2-Dehydro-3-deoxy-D-gluconate + NAD+ <=> (4S)-4,6-Dihydroxy-2,5-dioxohexanoate + NADH + H+ (R01542, EC 1.1.1.127). Catalysed by 2-dehydro-3-deoxy-D-gluconate 5-dehydrogenase: kduD (SKP52_19510).
* D-Ribulose 5-phosphate <=> D-Xylulose 5-phosphate (R01529, EC 5.1.3.1). Catalysed by ribulose-phosphate 3-epimerase: cbbE (SKP52_02080).

The pathway described above: Pentose and glucuronate interconversions - Sphingopyxis fribergensis
KEGG pathway sphk00040
Class: Metabolism > Carbohydrate metabolism

Modules complete in this genome:
* Glucuronate degradation, glucuronate => pyruvate + glyceraldehyde-3P (M00061)
